Lipoprotein biosynthesis (N-acyl transfer) in Streptomyces spongiae

Class: Protein modification. Proteins placed by automatic annotation (unreviewed entries).

Member: apolipoprotein N-acyltransferase (EC 2.3.1.269). Genes: lnt (FNH08_08930, A0A5N8XCW3), lnt (FNH08_35670, A0A5N8XSG3)
  N-terminal S-1,2-diacyl-sn-glyceryl-L-cysteinyl-[lipoprotein] + a glycerophospholipid = N-acyl-S-1,2-diacyl-sn-glyceryl-L-cysteinyl-[lipoprotein] + a 2-acyl-sn-glycero-3-phospholipid + H(+) [RHEA:48228]
